Organism: Hordeum vulgare
Source: PlantRegMap
Method: promoter motif matches that lie in conserved elements or pass the FunTFBS conservation filter

Targets with a functional binding site (FunTFBS) (4):
MLOC_4831, MLOC_61747, MLOC_9718, MLOC_9899

Targets with a motif in a conserved element (13):
MLOC_53007, MLOC_64567, MLOC_25280, MLOC_15697, MLOC_6711, MLOC_57599, MLOC_12171, MLOC_76253, MLOC_42756, MLOC_33320, MLOC_71553, MLOC_81466, MLOC_65519

Regulon: MLOC_52115 targets
